(S)-3-hydroxy-3-methylglutaryl-CoA degradation in Dracunculus medinensis

Class: Metabolic intermediate metabolism. Proteins placed by automatic annotation (unreviewed entries).

Sub-pathway: acetoacetate from (S)-3-hydroxy-3-methylglutaryl-CoA
Step 1 of 1: hydroxymethylglutaryl-CoA lyase (EC 4.1.3.4). Genes: DME_LOCUS6776 (A0A0N4U685)
  (3S)-3-hydroxy-3-methylglutaryl-CoA = acetoacetate + acetyl-CoA [RHEA:24404]
